Organism: Gigaspora rosea. Proteins placed by automatic annotation (unreviewed entries).

Sub-pathway: chorismate from D-erythrose 4-phosphate and phosphoenolpyruvate
Step 1 of 7: 3-deoxy-7-phosphoheptulonate synthase (EC 2.5.1.54). Genes: C2G38_1344247 (A0A397V8T4)
  D-erythrose 4-phosphate + phosphoenolpyruvate + H2O = 7-phospho-2-dehydro-3-deoxy-D-arabino-heptonate + phosphate [RHEA:14717]
Step 6 of 7: 3-phosphoshikimate 1-carboxyvinyltransferase (EC 2.5.1.19); 3-dehydroquinate synthase (EC 4.2.3.4); 3-dehydroquinate dehydratase (EC 4.2.1.10); shikimate dehydrogenase (NADP(+)) (EC 1.1.1.25); shikimate kinase (EC 2.7.1.71). Genes: C2G38_2230960 (A0A397TUA8)
  3-phosphoshikimate + phosphoenolpyruvate = 5-O-(1-carboxyvinyl)-3-phosphoshikimate + phosphate [RHEA:21256]
  7-phospho-2-dehydro-3-deoxy-D-arabino-heptonate = 3-dehydroquinate + phosphate [RHEA:21968]
  3-dehydroquinate = 3-dehydroshikimate + H2O [RHEA:21096]
  shikimate + NADP(+) = 3-dehydroshikimate + NADPH + H(+) [RHEA:17737]
  shikimate + ATP = 3-phosphoshikimate + ADP + H(+) [RHEA:13121]
Step 7 of 7: chorismate synthase (EC 4.2.3.5). Genes: C2G38_532720 (A0A397UBT0)
  5-O-(1-carboxyvinyl)-3-phosphoshikimate = chorismate + phosphate [RHEA:21020]

Pathway: chorismate biosynthesis (metabolic intermediate biosynthesis) in Gigaspora rosea.
